# Fructose and mannose metabolism - Flavobacterium johnsoniae UW101
KEGG pathway fjo00051
Organism: Flavobacterium johnsoniae UW101 (Prokaryotes > Bacteria > Bacteroidota > Flavobacterium)
Genes are placed on KEGG's reference pathway by orthology. The organism may not use every step.
Class: Metabolism > Carbohydrate metabolism

GDP-Man biosynthesis, Fru-6P => GDP-Man (module M01000, complete in this genome):
1. D-Fructose 6-phosphate <=> D-Mannose 6-phosphate. D-Mannose 6-phosphate <=> D-Fructose 6-phosphate (R00772, EC 5.3.1.8). Catalysed by mannose-6-phosphate isomerase: Fjoh_0266.
2. D-Mannose 6-phosphate <=> D-Mannose 1-phosphate (R01818, EC 5.4.2.8). Catalysed by phosphomannomutase: Fjoh_4504.
3. D-Mannose 1-phosphate => GDP-mannose. GTP + D-Mannose 1-phosphate <=> Diphosphate + GDP-mannose (R00885, EC 2.7.7.13). Catalysed by mannose-1-phosphate guanylyltransferase: Fjoh_0355.

GDP-L-Fuc biosynthesis, GDP-Man => GDP-L-Fuc (module M01016, complete in this genome):
1. GDP-mannose => GDP-4-dehydro-6-deoxy-D-mannose. GDP-mannose <=> GDP-4-dehydro-6-deoxy-D-mannose + H2O (R00888, EC 4.2.1.47). Catalysed by GDPmannose 4,6-dehydratase: Fjoh_0330.
2. GDP-4-dehydro-6-deoxy-D-mannose => GDP-L-fucose. GDP-L-fucose + NADP+ <=> GDP-4-dehydro-6-deoxy-D-mannose + NADPH + H+ (R05692, EC 1.1.1.271). Catalysed by GDP-L-fucose synthase: Fjoh_0329.

Further reactions:
- D-Fructose => D-Fructose 6-phosphate. ATP + D-Fructose <=> ADP + D-Fructose 6-phosphate (R00760, EC 2.7.1.4). Catalysed by fructokinase: Fjoh_4043.
- D-Fructose 6-phosphate => D-Fructose 1,6-bisphosphate. ATP + D-Fructose 6-phosphate <=> ADP + D-Fructose 1,6-bisphosphate (R00756, EC 2.7.1.11). Catalysed by 6-phosphofructokinase 1: Fjoh_4591.
- D-Fructose 1,6-bisphosphate => D-Fructose 6-phosphate. D-Fructose 1,6-bisphosphate + H2O <=> D-Fructose 6-phosphate + Orthophosphate (R00762, EC 3.1.3.11). Catalysed by fructose-1,6-bisphosphatase I: Fjoh_0533.
- D-Fructose 1,6-bisphosphate <=> D-Glyceraldehyde 3-phosphate. D-Fructose 1,6-bisphosphate <=> Glycerone phosphate + D-Glyceraldehyde 3-phosphate (R01068, EC 4.1.2.13). Catalysed by fructose-bisphosphate aldolase, class I: Fjoh_0953; fructose-bisphosphate aldolase, class II: Fjoh_1463.
- D-Glyceraldehyde 3-phosphate <=> Glycerone phosphate (R01015, EC 5.3.1.1). Catalysed by triosephosphate isomerase (TIM): Fjoh_3504.
- D-Fructose 1-phosphate <=> Glycerone phosphate + D-Glyceraldehyde (R02568, EC 4.1.2.13). Catalysed by fructose-bisphosphate aldolase, class I: Fjoh_0953; fructose-bisphosphate aldolase, class II: Fjoh_1463.
- 1,4-beta-D-Mannan => D-Mannose. 1,4-beta-D-Mannan + (n-1) H2O <=> n D-Mannose (R01332, EC 3.2.1.78). Catalysed by mannan endo-1,4-beta-mannosidase: Candidate beta-mannanase (Fjoh_2729), Candidate beta-mannanase (Fjoh_4953), Candidate beta-mannanase (Fjoh_4957); mannan endo-1,4-beta-mannosidase: Candidate beta-glycosidase (Fjoh_4958).
- L-Rhamnose <=> L-Rhamnulose (R02437, EC 5.3.1.14). Catalysed by L-rhamnose isomerase / sugar isomerase: Fjoh_4214.
- alpha-D-Glucose <=> D-Fructose (R00878, EC 5.3.1.5). Catalysed by xylose isomerase: Fjoh_2001.
- D-Allose 6-phosphate <=> D-Allulose 6-phosphate (R09030, EC 5.3.1.6). Catalysed by ribose 5-phosphate isomerase B: Fjoh_1019.
- L-Fucono-1,5-lactone => L-Fuconate. L-Fucono-1,5-lactone + H2O <=> L-Fuconate (R10689, EC 3.1.1.120). Catalysed by L-fucono-1,5-lactonase: Fjoh_4117.
- beta-L-Fucopyranose => L-Fucono-1,5-lactone. beta-L-Fucopyranose + NADP+ <=> L-Fucono-1,5-lactone + NADPH + H+ (R13105, EC 1.1.1.435). Catalysed by L-fucose dehydrogenase: Fjoh_4118.
- D-Mannitol 1-phosphate <=> Mannitol. D-Mannitol 1-phosphate + H2O <=> Mannitol + Orthophosphate (R02167, EC 3.1.3.22). Catalysed by mannitol-1-/sugar-/sorbitol-6-/2-deoxyglucose-6-phosphatase: Fjoh_2690.

Other genes on the map:
- Fjoh_2046: protein of unknown function DUF718 [K29028; EC 5.1.3.29]

Modules complete in this genome:
- GDP-L-Fuc biosynthesis, GDP-Man => GDP-L-Fuc (M01016)
- GDP-Man biosynthesis, Fru-6P => GDP-Man (M01000)
